Fatty acid biosynthesis - Bradyrhizobium sp. BTAi1
KEGG pathway bbt00061
Organism: Bradyrhizobium sp. BTAi1 (Prokaryotes > Bacteria > Alphaproteobacteria > Bradyrhizobium)
The steps and any description are KEGG's general ones. This genome's genes are matched to them by orthology.
Class: Metabolism > Lipid metabolism

## Fatty acid biosynthesis, elongation (module M00083, complete in this genome)
1. Acetyl-[acyl-carrier protein] + Malonyl-[acyl-carrier protein] => Acetoacetyl-[acp]. Acetyl-[acyl-carrier protein] + Malonyl-[acyl-carrier protein] <=> Acetoacetyl-[acp] + CO2 + Acyl-carrier protein (R04355, EC 2.3.1.179, 2.3.1.41). Catalysed by 3-oxoacyl-[acyl-carrier-protein] synthase I: fabB (BBta_0068); 3-oxoacyl-[acyl-carrier-protein] synthase II: fabF (BBta_3519), BBta_3520, fabF (BBta_3820).
2. Acetoacetyl-[acp] <=> (3R)-3-Hydroxybutanoyl-[acyl-carrier protein]. (3R)-3-Hydroxybutanoyl-[acyl-carrier protein] + NADP+ <=> Acetoacetyl-[acp] + NADPH + H+ (R04533, EC 1.1.1.100). Catalysed by 3-oxoacyl-[acyl-carrier protein] reductase: BBta_7764, BBta_6963, BBta_6964, BBta_1210, fabG (BBta_3818), BBta_4242.
3. (3R)-3-Hydroxybutanoyl-[acyl-carrier protein] <=> But-2-enoyl-[acyl-carrier protein]. (3R)-3-Hydroxybutanoyl-[acyl-carrier protein] <=> But-2-enoyl-[acyl-carrier protein] + H2O (R04428, EC 4.2.1.59). Catalysed by 3-hydroxyacyl-[acyl-carrier protein] dehydratase / trans-2-decenoyl-[acyl-carrier protein] isomerase: fabA (BBta_2720), fabA (BBta_0069); 3-hydroxyacyl-[acyl-carrier-protein] dehydratase: BBta_3521, fabZ (BBta_4507).
4. But-2-enoyl-[acyl-carrier protein] <=> Butyryl-[acp]. Butyryl-[acp] + NAD+ <=> But-2-enoyl-[acyl-carrier protein] + NADH + H+ (R04429, EC 1.3.1.9). Catalysed by enoyl-[acyl-carrier protein] reductase I: fabI (BBta_2653), fabI (BBta_2468), fabI (BBta_0066). Alternatively: Butyryl-[acp] + NADP+ <=> But-2-enoyl-[acyl-carrier protein] + NADPH + H+ (R04430, EC 1.3.1.10). Catalysed by enoyl-[acyl-carrier protein] reductase I: fabI.
5. Butyryl-[acp] + Malonyl-[acyl-carrier protein] => 3-Oxohexanoyl-[acp]. Butyryl-[acp] + Malonyl-[acyl-carrier protein] <=> 3-Oxohexanoyl-[acp] + CO2 + Acyl-carrier protein (R04952, EC 2.3.1.179, 2.3.1.41). Catalysed by 3-oxoacyl-[acyl-carrier-protein] synthase I: fabB; 3-oxoacyl-[acyl-carrier-protein] synthase II: fabF, BBta_3520.
6. 3-Oxohexanoyl-[acp] <=> (3R)-3-Hydroxyhexanoyl-[acyl-carrier protein]. (3R)-3-Hydroxyhexanoyl-[acyl-carrier protein] + NADP+ <=> 3-Oxohexanoyl-[acp] + NADPH + H+ (R04953, EC 1.1.1.100). Catalysed by 3-oxoacyl-[acyl-carrier protein] reductase: BBta_7764, BBta_6963, BBta_6964, BBta_1210, fabG, BBta_4242.
7. (3R)-3-Hydroxyhexanoyl-[acyl-carrier protein] <=> trans-Hex-2-enoyl-[acp]. (3R)-3-Hydroxyhexanoyl-[acyl-carrier protein] <=> trans-Hex-2-enoyl-[acp] + H2O (R04954, EC 4.2.1.59). Catalysed by 3-hydroxyacyl-[acyl-carrier protein] dehydratase / trans-2-decenoyl-[acyl-carrier protein] isomerase: fabA; 3-hydroxyacyl-[acyl-carrier-protein] dehydratase: BBta_3521, fabZ.
8. trans-Hex-2-enoyl-[acp] <=> Hexanoyl-[acp]. Hexanoyl-[acp] + NAD+ <=> trans-Hex-2-enoyl-[acp] + NADH + H+ (R04955, EC 1.3.1.9). Catalysed by enoyl-[acyl-carrier protein] reductase I: fabI. Alternatively: Hexanoyl-[acp] + NADP+ <=> trans-Hex-2-enoyl-[acp] + NADPH + H+ (R04956, EC 1.3.1.10). Catalysed by enoyl-[acyl-carrier protein] reductase I: fabI.
9. Hexanoyl-[acp] + Malonyl-[acyl-carrier protein] => 3-Oxooctanoyl-[acp]. Hexanoyl-[acp] + Malonyl-[acyl-carrier protein] <=> 3-Oxooctanoyl-[acp] + CO2 + Acyl-carrier protein (R04957, EC 2.3.1.179, 2.3.1.41). Catalysed by 3-oxoacyl-[acyl-carrier-protein] synthase I: fabB; 3-oxoacyl-[acyl-carrier-protein] synthase II: fabF, BBta_3520.
10. 3-Oxooctanoyl-[acp] <=> (3R)-3-Hydroxyoctanoyl-[acyl-carrier protein]. (3R)-3-Hydroxyoctanoyl-[acyl-carrier protein] + NADP+ <=> 3-Oxooctanoyl-[acp] + NADPH + H+ (R04536, EC 1.1.1.100). Catalysed by 3-oxoacyl-[acyl-carrier protein] reductase: BBta_7764, BBta_6963, BBta_6964, BBta_1210, fabG, BBta_4242.
11. (3R)-3-Hydroxyoctanoyl-[acyl-carrier protein] <=> trans-Oct-2-enoyl-[acp]. (3R)-3-Hydroxyoctanoyl-[acyl-carrier protein] <=> trans-Oct-2-enoyl-[acp] + H2O (R04537, EC 4.2.1.59). Catalysed by 3-hydroxyacyl-[acyl-carrier protein] dehydratase / trans-2-decenoyl-[acyl-carrier protein] isomerase: fabA; 3-hydroxyacyl-[acyl-carrier-protein] dehydratase: BBta_3521, fabZ.
12. trans-Oct-2-enoyl-[acp] <=> Octanoyl-[acp]. Octanoyl-[acp] + NAD+ <=> trans-Oct-2-enoyl-[acp] + NADH + H+ (R04958, EC 1.3.1.9). Catalysed by enoyl-[acyl-carrier protein] reductase I: fabI. Alternatively: Octanoyl-[acp] + NADP+ <=> trans-Oct-2-enoyl-[acp] + NADPH + H+ (R04959, EC 1.3.1.10). Catalysed by enoyl-[acyl-carrier protein] reductase I: fabI.
13. Octanoyl-[acp] + Malonyl-[acyl-carrier protein] => 3-Oxodecanoyl-[acp]. Octanoyl-[acp] + Malonyl-[acyl-carrier protein] <=> 3-Oxodecanoyl-[acp] + CO2 + Acyl-carrier protein (R04960, EC 2.3.1.179, 2.3.1.41). Catalysed by 3-oxoacyl-[acyl-carrier-protein] synthase I: fabB; 3-oxoacyl-[acyl-carrier-protein] synthase II: fabF, BBta_3520.
14. 3-Oxodecanoyl-[acp] <=> (3R)-3-Hydroxydecanoyl-[acyl-carrier protein]. (3R)-3-Hydroxydecanoyl-[acyl-carrier protein] + NADP+ <=> 3-Oxodecanoyl-[acp] + NADPH (R04534, EC 1.1.1.100). Catalysed by 3-oxoacyl-[acyl-carrier protein] reductase: BBta_7764, BBta_6963, BBta_6964, BBta_1210, fabG, BBta_4242.
15. (3R)-3-Hydroxydecanoyl-[acyl-carrier protein] <=> trans-Dec-2-enoyl-[acp]. (3R)-3-Hydroxydecanoyl-[acyl-carrier protein] <=> trans-Dec-2-enoyl-[acp] + H2O (R04535, EC 4.2.1.59). Catalysed by 3-hydroxyacyl-[acyl-carrier protein] dehydratase / trans-2-decenoyl-[acyl-carrier protein] isomerase: fabA; 3-hydroxyacyl-[acyl-carrier-protein] dehydratase: BBta_3521, fabZ.
16. trans-Dec-2-enoyl-[acp] <=> Decanoyl-[acp]. Decanoyl-[acp] + NAD+ <=> trans-Dec-2-enoyl-[acp] + NADH + H+ (R04961, EC 1.3.1.9). Catalysed by enoyl-[acyl-carrier protein] reductase I: fabI. Alternatively: Decanoyl-[acp] + NADP+ <=> trans-Dec-2-enoyl-[acp] + NADPH + H+ (R04962, EC 1.3.1.10). Catalysed by enoyl-[acyl-carrier protein] reductase I: fabI.
17. Decanoyl-[acp] + Malonyl-[acyl-carrier protein] => 3-Oxododecanoyl-[acp]. Decanoyl-[acp] + Malonyl-[acyl-carrier protein] <=> 3-Oxododecanoyl-[acp] + CO2 + Acyl-carrier protein (R04963, EC 2.3.1.179, 2.3.1.41). Catalysed by 3-oxoacyl-[acyl-carrier-protein] synthase I: fabB; 3-oxoacyl-[acyl-carrier-protein] synthase II: fabF, BBta_3520.
18. 3-Oxododecanoyl-[acp] <=> (3R)-3-Hydroxydodecanoyl-[acyl-carrier protein]. (3R)-3-Hydroxydodecanoyl-[acyl-carrier protein] + NADP+ <=> 3-Oxododecanoyl-[acp] + NADPH + H+ (R04964, EC 1.1.1.100). Catalysed by 3-oxoacyl-[acyl-carrier protein] reductase: BBta_7764, BBta_6963, BBta_6964, BBta_1210, fabG, BBta_4242.
19. (3R)-3-Hydroxydodecanoyl-[acyl-carrier protein] <=> trans-Dodec-2-enoyl-[acp]. (3R)-3-Hydroxydodecanoyl-[acyl-carrier protein] <=> trans-Dodec-2-enoyl-[acp] + H2O (R04965, EC 4.2.1.59). Catalysed by 3-hydroxyacyl-[acyl-carrier protein] dehydratase / trans-2-decenoyl-[acyl-carrier protein] isomerase: fabA; 3-hydroxyacyl-[acyl-carrier-protein] dehydratase: BBta_3521, fabZ.
20. trans-Dodec-2-enoyl-[acp] <=> Dodecanoyl-[acyl-carrier protein]. Dodecanoyl-[acyl-carrier protein] + NAD+ <=> trans-Dodec-2-enoyl-[acp] + NADH + H+ (R04724, EC 1.3.1.9). Catalysed by enoyl-[acyl-carrier protein] reductase I: fabI. Alternatively: Dodecanoyl-[acyl-carrier protein] + NADP+ <=> trans-Dodec-2-enoyl-[acp] + NADPH + H+ (R04725, EC 1.3.1.10). Catalysed by enoyl-[acyl-carrier protein] reductase I: fabI.
21. Dodecanoyl-[acyl-carrier protein] + Malonyl-[acyl-carrier protein] => 3-Oxotetradecanoyl-[acp]. Dodecanoyl-[acyl-carrier protein] + Malonyl-[acyl-carrier protein] <=> 3-Oxotetradecanoyl-[acp] + CO2 + Acyl-carrier protein (R04726, EC 2.3.1.179, 2.3.1.41). Catalysed by 3-oxoacyl-[acyl-carrier-protein] synthase I: fabB; 3-oxoacyl-[acyl-carrier-protein] synthase II: fabF, BBta_3520.
22. 3-Oxotetradecanoyl-[acp] <=> (3R)-3-Hydroxytetradecanoyl-[acyl-carrier protein]. (3R)-3-Hydroxytetradecanoyl-[acyl-carrier protein] + NADP+ <=> 3-Oxotetradecanoyl-[acp] + NADPH + H+ (R04566, EC 1.1.1.100). Catalysed by 3-oxoacyl-[acyl-carrier protein] reductase: BBta_7764, BBta_6963, BBta_6964, BBta_1210, fabG, BBta_4242.
23. (3R)-3-Hydroxytetradecanoyl-[acyl-carrier protein] <=> trans-Tetradec-2-enoyl-[acp]. (3R)-3-Hydroxytetradecanoyl-[acyl-carrier protein] <=> trans-Tetradec-2-enoyl-[acp] + H2O (R04568, EC 4.2.1.59). Catalysed by 3-hydroxyacyl-[acyl-carrier protein] dehydratase / trans-2-decenoyl-[acyl-carrier protein] isomerase: fabA; 3-hydroxyacyl-[acyl-carrier-protein] dehydratase: BBta_3521, fabZ.
24. trans-Tetradec-2-enoyl-[acp] <=> Tetradecanoyl-[acp]. Tetradecanoyl-[acp] + NAD+ <=> trans-Tetradec-2-enoyl-[acp] + NADH + H+ (R04966, EC 1.3.1.9). Catalysed by enoyl-[acyl-carrier protein] reductase I: fabI. Alternatively: Tetradecanoyl-[acp] + NADP+ <=> trans-Tetradec-2-enoyl-[acp] + NADPH + H+ (R04967, EC 1.3.1.10). Catalysed by enoyl-[acyl-carrier protein] reductase I: fabI.
25. Tetradecanoyl-[acp] + Malonyl-[acyl-carrier protein] => 3-Oxohexadecanoyl-[acp]. Tetradecanoyl-[acp] + Malonyl-[acyl-carrier protein] <=> 3-Oxohexadecanoyl-[acp] + CO2 + Acyl-carrier protein (R04968, EC 2.3.1.179, 2.3.1.41). Catalysed by 3-oxoacyl-[acyl-carrier-protein] synthase I: fabB; 3-oxoacyl-[acyl-carrier-protein] synthase II: fabF, BBta_3520.
26. 3-Oxohexadecanoyl-[acp] <=> (3R)-3-Hydroxypalmitoyl-[acyl-carrier protein]. (3R)-3-Hydroxypalmitoyl-[acyl-carrier protein] + NADP+ <=> 3-Oxohexadecanoyl-[acp] + NADPH + H+ (R04543, EC 1.1.1.100). Catalysed by 3-oxoacyl-[acyl-carrier protein] reductase: BBta_7764, BBta_6963, BBta_6964, BBta_1210, fabG, BBta_4242.
27. (3R)-3-Hydroxypalmitoyl-[acyl-carrier protein] <=> trans-Hexadec-2-enoyl-[acp]. (3R)-3-Hydroxypalmitoyl-[acyl-carrier protein] <=> trans-Hexadec-2-enoyl-[acp] + H2O (R04544, EC 4.2.1.59). Catalysed by 3-hydroxyacyl-[acyl-carrier protein] dehydratase / trans-2-decenoyl-[acyl-carrier protein] isomerase: fabA; 3-hydroxyacyl-[acyl-carrier-protein] dehydratase: BBta_3521, fabZ.
28. trans-Hexadec-2-enoyl-[acp] <=> Hexadecanoyl-[acp]. Hexadecanoyl-[acp] + NAD+ <=> trans-Hexadec-2-enoyl-[acp] + NADH + H+ (R04969, EC 1.3.1.9). Catalysed by enoyl-[acyl-carrier protein] reductase I: fabI. Alternatively: Hexadecanoyl-[acp] + NADP+ <=> trans-Hexadec-2-enoyl-[acp] + NADPH + H+ (R04970, EC 1.3.1.10). Catalysed by enoyl-[acyl-carrier protein] reductase I: fabI.

## Fatty acid biosynthesis, initiation (module M00082, complete in this genome)
1. Acetyl-CoA <=> Malonyl-CoA. ATP + Acetyl-CoA + HCO3- <=> ADP + Orthophosphate + Malonyl-CoA (R00742, EC 6.4.1.2). Catalysed by acetyl-CoA carboxylase, biotin carboxylase subunit: accC (BBta_4216), BBta_2437; acetyl-CoA carboxylase carboxyl transferase subunit alpha: accA (BBta_7576); acetyl-CoA carboxylase carboxyl transferase subunit beta: accD (BBta_0095); acetyl-CoA carboxylase biotin carboxyl carrier protein: accB (BBta_4215), BBta_2436.
2. Malonyl-CoA => Malonyl-[acyl-carrier protein]. Malonyl-CoA + Acyl-carrier protein <=> CoA + Malonyl-[acyl-carrier protein] (R01626, EC 2.3.1.39). Catalysed by [acyl-carrier-protein] S-malonyltransferase: fabD (BBta_3817).
3. From the substrate of step 1: Acetyl-CoA => Acetyl-[acyl-carrier protein]. Reaction R01624. No gene is listed for this step.
4. Acetyl-[acyl-carrier protein] + Malonyl-[acyl-carrier protein] => Acetoacetyl-[acp]. Reaction R04355 (fabB, fabF, BBta_3520), as in step 1 of module M00083.
  Alternative to steps 3-4: Acetyl-CoA + Malonyl-[acyl-carrier protein] => Acetoacetyl-[acp]. Acetyl-CoA + Malonyl-[acyl-carrier protein] <=> Acetoacetyl-[acp] + CoA + CO2 (R10707, EC 2.3.1.180). Catalysed by 3-oxoacyl-[acyl-carrier-protein] synthase III: fabH (BBta_4631).

## Further reactions
  Hexadecanoic acid => Palmitoyl-CoA. ATP + Hexadecanoic acid + CoA <=> AMP + Palmitoyl-CoA + Diphosphate (R01280, EC 6.2.1.3). Catalysed by long-chain-fatty-acid---CoA ligase: BBta_7073, BBta_5715, BBta_0779, BBta_2927, BBta_0681, fadD (BBta_0952), BBta_0674.
  Acyl-[acyl-carrier protein] + Malonyl-[acyl-carrier protein] => 3-Oxoacyl-[acyl-carrier protein]. Acyl-[acyl-carrier protein] + Malonyl-[acyl-carrier protein] <=> 3-Oxoacyl-[acyl-carrier protein] + CO2 + Acyl-carrier protein (R02768, EC 2.3.1.179, 2.3.1.41). Catalysed by 3-oxoacyl-[acyl-carrier-protein] synthase I: fabB; 3-oxoacyl-[acyl-carrier-protein] synthase II: fabF, BBta_3520.
  3-Oxoacyl-[acyl-carrier protein] <=> (3R)-3-Hydroxyacyl-[acyl-carrier protein]. (3R)-3-Hydroxyacyl-[acyl-carrier protein] + NADP+ <=> 3-Oxoacyl-[acyl-carrier protein] + NADPH + H+ (R02767, EC 1.1.1.100). Catalysed by 3-oxoacyl-[acyl-carrier protein] reductase: BBta_7764, BBta_6963, BBta_6964, BBta_1210, fabG, BBta_4242.
  (3R)-3-Hydroxyacyl-[acyl-carrier protein] <=> trans-2,3-Dehydroacyl-[acyl-carrier protein]. (3R)-3-Hydroxyacyl-[acyl-carrier protein] <=> trans-2,3-Dehydroacyl-[acyl-carrier protein] + H2O (R10208, EC 4.2.1.59). Catalysed by 3-hydroxyacyl-[acyl-carrier protein] dehydratase / trans-2-decenoyl-[acyl-carrier protein] isomerase: fabA; 3-hydroxyacyl-[acyl-carrier-protein] dehydratase: BBta_3521, fabZ.
  trans-2,3-Dehydroacyl-[acyl-carrier protein] <=> Acyl-[acyl-carrier protein]. Acyl-[acyl-carrier protein] + NAD+ <=> trans-2,3-Dehydroacyl-[acyl-carrier protein] + NADH + H+ (R01403, EC 1.3.1.9). Catalysed by enoyl-[acyl-carrier protein] reductase I: fabI.
  trans-2,3-Dehydroacyl-[acyl-carrier protein] <=> Acyl-[acyl-carrier protein]. Acyl-[acyl-carrier protein] + NADP+ <=> trans-2,3-Dehydroacyl-[acyl-carrier protein] + NADPH + H+ (R01404, EC 1.3.1.10). Catalysed by enoyl-[acyl-carrier protein] reductase I: fabI.
  Hexadecanoyl-[acp] + Malonyl-[acyl-carrier protein] => 3-Oxostearoyl-[acp]. Hexadecanoyl-[acp] + Malonyl-[acyl-carrier protein] <=> 3-Oxostearoyl-[acp] + Acyl-carrier protein + CO2 (R07762, EC 2.3.1.179, 2.3.1.41). Catalysed by 3-oxoacyl-[acyl-carrier-protein] synthase I: fabB; 3-oxoacyl-[acyl-carrier-protein] synthase II: fabF, BBta_3520.
  3-Oxostearoyl-[acp] <=> (3R)-3-Hydroxyoctadecanoyl-[acyl-carrier protein]. 3-Oxostearoyl-[acp] + NADPH + H+ <=> (3R)-3-Hydroxyoctadecanoyl-[acyl-carrier protein] + NADP+ (R07763, EC 1.1.1.100). Catalysed by 3-oxoacyl-[acyl-carrier protein] reductase: BBta_7764, BBta_6963, BBta_6964, BBta_1210, fabG, BBta_4242.
  (3R)-3-Hydroxyoctadecanoyl-[acyl-carrier protein] <=> (2E)-Octadecenoyl-[acp]. (3R)-3-Hydroxyoctadecanoyl-[acyl-carrier protein] <=> (2E)-Octadecenoyl-[acp] + H2O (R07764, EC 2.3.1.-, 4.2.1.-). Catalysed by 3-hydroxyacyl-[acyl-carrier-protein] dehydratase: BBta_3521, fabZ.
  (2E)-Octadecenoyl-[acp] <=> Octadecanoyl-[acyl-carrier protein]. (2E)-Octadecenoyl-[acp] + NADH + H+ <=> Octadecanoyl-[acyl-carrier protein] + NAD+ (R07765, EC 1.3.1.9). Catalysed by enoyl-[acyl-carrier protein] reductase I: fabI.
  trans-Dec-2-enoyl-[acp] <=> cis-Dec-3-enoyl-[acp] (R07639, EC 5.3.3.14). Catalysed by 3-hydroxyacyl-[acyl-carrier protein] dehydratase / trans-2-decenoyl-[acyl-carrier protein] isomerase: fabA.
  Long-chain fatty acid => Long-chain acyl-CoA. ATP + Long-chain fatty acid + CoA <=> AMP + Diphosphate + Long-chain acyl-CoA (R00390, EC 6.2.1.3). Catalysed by long-chain-fatty-acid---CoA ligase: BBta_7073, BBta_5715, BBta_0779, BBta_2927, BBta_0681, fadD, BBta_0674.

## Other genes on the map
  acpP (BBta_3819): Acyl carrier protein (ACP) [K02078]

## Modules complete in this genome
  beta-Oxidation, acyl-CoA synthesis (M00086)
  Fatty acid biosynthesis, initiation (M00082)
  Fatty acid biosynthesis, elongation (M00083)
